Bacterial cellulose biosynthesis in Shigella flexneri

Class: Glycan metabolism. Proteins placed by automatic annotation (unreviewed entries).

Other members. Genes: yhjN (SF3563, Q83J52)
